Nucleotide Salvage Pathway in Hippea maritima DSM 10411
Subsystem of EMBL GEMs Hippea maritima DSM 10411, a genome-scale metabolic model of Hippea maritima DSM 10411. It holds 66 reactions and 35 genes.
The model file names no subsystems; reactions are grouped by the subsystem or pathway that their identifiers have in BiGG, VMH, KEGG or MetaCyc, so a group may be only a fragment of its pathway.

reaction | equation | compartment | EC | gene rule | PMID
ADK1: Adenylate kinase | AMP + ATP ⇌ 2 ADP | cytosol | 2.7.4.3 | WP_013682344.1 | -
ADK3: Adentylate kinase (GTP) | AMP + GTP ⇌ ADP + GDP | cytosol | 2.7.4.4 | WP_013681480.1 or WP_013682344.1 | -
ADNCYC: Adenylate cyclase | ATP → CAMP + Diphosphate | cytosol | 4.6.1.1 | WP_041324070.1 | -
PDE1: 3',5'-cyclic-nucleotide phosphodiesterase | CAMP + H2O → AMP + H+ | cytosol | 3.1.4.53 | WP_013681582.1 | -
ADNK1: Adenosine kinase | Adenosine + ATP → ADP + AMP + H+ | cytosol | 2.7.1.74 | WP_013682344.1 | -
AP4AS: Ap4A synthetase | 2 ATP + H+ → P1,P4-Bis(5'-adenosyl) tetraphosphate + Diphosphate | cytosol | 2.7.7 | WP_013681362.1 | -
AP4AH: Ap4A hydrolase | P1,P4-Bis(5'-adenosyl) tetraphosphate + H2O → 2 ADP + 2 H+ | cytosol | 3.6.1.41 | WP_013681398.1 | -
ATPHs: ATP amine hydrolysis (spontaneous) | ATP + H+ + H2O → ITP + Ammonium | cytosol | 3.5.4.18 | none (spontaneous) | -
ADK4: Adentylate kinase (ITP) | AMP + ITP ⇌ ADP + IDP | cytosol | - | WP_013682344.1 | -
NTPP9: Nucleoside triphosphate pyrophosphorylase (itp) | H2O + ITP → H+ + IMP + Diphosphate | cytosol | 3.6.1.8 | WP_013681501.1 or WP_013681575.1 | -
CYTK1: Cytidylate kinase (CMP) | ATP + CMP ⇌ ADP + CDP | cytosol | 2.7.4.25 | WP_013682048.1 | -
NDPK3: Nucleoside-diphosphate kinase (ATP:CDP) | ATP + CDP ⇌ ADP + CTP | cytosol | 2.7.4.6 | WP_013682217.1 | -
NTPP4: Nucleoside triphosphate pyrophosphorylase (ctp) | CTP + H2O → CMP + H+ + Diphosphate | cytosol | 3.6.1.8 | WP_013681501.1 | -
RNTR3: Ribonucleoside triphosphate reductase  CTP | CTP + Reduced thioredoxin → DCTP + H2O + Oxidized thioredoxin | cytosol | 1.17.4.2 | WP_083809791.1 | -
DCTPD: DCTP deaminase | DCTP + H+ + H2O → DUTP + Ammonium | cytosol | 3.5.4.13 | WP_013681674.1 or WP_013681891.1 | -
DUTPDP: DUTP diphosphatase | DUTP + H2O → DUMP + H+ + Diphosphate | cytosol | 3.6.1.23 | WP_013681501.1 | -
TMDS: Thymidylate synthase | DUMP + 5,10-Methylenetetrahydrofolate → 7,8-Dihydrofolate + DTMP | cytosol | 2.1.1.45 | WP_013681822.1 | -
DTMPK: DTMP kinase | ATP + DTMP ⇌ ADP + DTDP | cytosol | 2.7.4.9 | WP_013681068.1 | -
NDPK4: Nucleoside-diphosphate kinase (ATP:dTDP) | ATP + DTDP ⇌ ADP + DTTP | cytosol | 2.7.4.6 | WP_013682217.1 | -
NTPP7: Nucleoside triphosphate pyrophosphorylase (dttp) | DTTP + H2O → DTMP + H+ + Diphosphate | cytosol | 3.6.1.19 | WP_013681501.1 | -
URIDK2r: Uridylate kinase (dUMP) | ATP + DUMP ⇌ ADP + DUDP | cytosol | 2.7.4.9 | WP_013682048.1 or WP_013682495.1 | -
NDPK6: Nucleoside-diphosphate kinase (ATP:dUDP) | ATP + DUDP ⇌ ADP + DUTP | cytosol | 2.7.4.6 | WP_013682217.1 | -
NDPK7: Nucleoside-diphosphate kinase (ATP:dCDP) | ATP + DCDP ⇌ ADP + DCTP | cytosol | 2.7.4.6 | WP_013682217.1 | -
NTPP3: Nucleoside triphosphate pyrophosphorylase (dctp) | DCTP + H2O → DCMP + H+ + Diphosphate | cytosol | 3.6.1.65 | WP_013681501.1 | -
CYTK2: Cytidylate kinase (dCMP) | ATP + DCMP ⇌ ADP + DCDP | cytosol | 2.7.4.25 | WP_013682048.1 | -
PYK4: Pyruvate kinase(4) | CDP + H+ + Phosphoenolpyruvate → CTP + Pyruvate | cytosol | 2.7.1.40 | WP_013681475.1 | -
RNDR3: Ribonucleoside-diphosphate reductase (CDP) | CDP + Reduced thioredoxin → DCDP + H2O + Oxidized thioredoxin | cytosol | 1.17.4.1 | WP_013681875.1 | -
DGUNC: Diguanylate cyclase | 2 GTP → 2 Diphosphate + Cyclic diguanosine monophosphate | cytosol | - | WP_013681132.1 or WP_013681354.1 or WP_013681552.1 or WP_013681684.1 or WP_013681716.1 or WP_013681929.1 or WP_013682051.1 or WP_013682300.1 or WP_041323937.1 or WP_052297315.1 or WP_083809733.1 | -
DURIPP: Deoxyuridine phosphorylase | Deoxyuridine + Phosphate ⇌ 2-Deoxy-D-ribose 1-phosphate + Uracil | cytosol | 2.4.2.4 | WP_083809765.1 | -
PUNP2: Purine-nucleoside phosphorylase (Deoxyadenosine) | Deoxyadenosine + Phosphate ⇌ 2-Deoxy-D-ribose 1-phosphate + Adenine | cytosol | 2.4.2.1 | WP_083809765.1 | -
PUNP4: Purine-nucleoside phosphorylase (Deoxyguanosine) | Deoxyguanosine + Phosphate ⇌ 2-Deoxy-D-ribose 1-phosphate + Guanine | cytosol | 2.4.2.4 | WP_083809765.1 | -
GUAPRT: Guanine phosphoribosyltransferase | Guanine + 5-Phospho-alpha-D-ribose 1-diphosphate → GMP + Diphosphate | cytosol | 2.4.2.8 | WP_041324051.1 | -
GK1: Guanylate kinase (GMP:ATP) | ATP + GMP ⇌ ADP + GDP | cytosol | 2.7.4.8 | WP_013681480.1 | -
PUNP3: Purine-nucleoside phosphorylase (Guanosine) | Guanosine + Phosphate ⇌ Guanine + Alpha-D-Ribose 1-phosphate | cytosol | 2.4.2.15 | WP_083809765.1 | -
PUNP1: Purine-nucleoside phosphorylase (Adenosine) | Adenosine + Phosphate ⇌ Adenine + Alpha-D-Ribose 1-phosphate | cytosol | 2.4.2.1 | WP_083809765.1 | -
ADD: Adenine deaminase | Adenine + H+ + H2O → Hypoxanthine + Ammonium | cytosol | 3.5.4.2 | WP_013681554.1 | -
HXPRT: Hypoxanthine phosphoribosyltransferase (Hypoxanthine) | Hypoxanthine + 5-Phospho-alpha-D-ribose 1-diphosphate → IMP + Diphosphate | cytosol | 2.4.2.8 | WP_041324051.1 | -
PUNP5: Purine-nucleoside phosphorylase (Inosine) | Inosine + Phosphate ⇌ Hypoxanthine + Alpha-D-Ribose 1-phosphate | cytosol | 2.4.2.15 | WP_083809765.1 | -
PUNP7: Purine-nucleoside phosphorylase (Xanthosine) | Phosphate + Xanthosine ⇌ Alpha-D-Ribose 1-phosphate + Xanthine | cytosol | 2.4.2.1 | WP_083809765.1 | -
XPPT: Xanthine phosphoribosyltransferase | 5-Phospho-alpha-D-ribose 1-diphosphate + Xanthine → Diphosphate + Xanthosine 5'-phosphate | cytosol | 2.4.2.8 | WP_041324051.1 | -
ADPT: Adenine phosphoribosyltransferase | Adenine + 5-Phospho-alpha-D-ribose 1-diphosphate → AMP + Diphosphate | cytosol | 2.4.2.8 | WP_041324051.1 | -
GTPHs: GTP amine hydrolysis (spontaneous) | GTP + H+ + H2O → Ammonium + XTP | cytosol | - | none (spontaneous) | -
NTPP11: Nucleoside triphosphate pyrophosphorylase (xtp) | H2O + XTP → H+ + Diphosphate + Xanthosine 5'-phosphate | cytosol | 3.6.1.66 | WP_013681575.1 | -
LDGUNPD: Linear diguanylate phosphodiesterase | H2O + 5-Phosphoguanylyl(3->5)guanosine → 2 GMP + H+ | cytosol | - | - | -
NDPK1: Nucleoside-diphosphate kinase (ATP:GDP) | ATP + GDP ⇌ ADP + GTP | cytosol | 2.7.4.6 | WP_013682217.1 | -
NDPK2: Nucleoside-diphosphate kinase (ATP:UDP) | ATP + UDP ⇌ ADP + UTP | cytosol | 2.7.4.6 | WP_013682217.1 | -
NTPP8: Nucleoside triphosphate pyrophosphorylase (utp) | H2O + UTP → H+ + Diphosphate + UMP | cytosol | 3.6.1.8 | WP_013681501.1 | -
UMPK: UMP kinase | ATP + UMP ⇌ ADP + UDP | cytosol | 2.7.4.4 | WP_013682048.1 or WP_013682495.1 | -
RNTR4: Ribonucleoside triphosphate reductase  UTP | Reduced thioredoxin + UTP → DUTP + H2O + Oxidized thioredoxin | cytosol | 1.17.4.2 | WP_083809791.1 | -
NNATr: Nicotinate-nucleotide adenylyltransferase | ATP + H+ + Nicotinate D-ribonucleotide ⇌ Deamino-NAD+ + Diphosphate | cytosol | 2.7.7.18 | WP_083809734.1 | -
NTPP2: Nucleoside triphosphate pyrophosphorylase (gtp) | GTP + H2O → GMP + H+ + Diphosphate | cytosol | 3.6.1.8 | WP_013681501.1 | -
NTPP6: Nucleoside triphosphate pyrophosphorylase (atp) | ATP + H2O → AMP + H+ + Diphosphate | cytosol | 3.6.1.8 | WP_013681501.1 | -
PYK2: Pyruvate kinase(2) | H+ + Phosphoenolpyruvate + UDP → Pyruvate + UTP | cytosol | 2.7.1.40 | WP_013681475.1 | -
PYK3: Pyruvate kinase(3) | GDP + H+ + Phosphoenolpyruvate → GTP + Pyruvate | cytosol | 2.7.1.40 | WP_013681475.1 | -
RNDR1: Ribonucleoside-diphosphate reductase (ADP) | ADP + Reduced thioredoxin → DADP + H2O + Oxidized thioredoxin | cytosol | 1.17.4.1 | WP_013681875.1 | -
DADK: Deoxyadenylate kinase | ATP + DAMP ⇌ ADP + DADP | cytosol | 2.7.4.3 | WP_013681129.1 or WP_013682344.1 | -
NDPK8: Nucleoside-diphosphate kinase (ATP:dADP) | ATP + DADP ⇌ ADP + DATP | cytosol | 2.7.4.6 | WP_013682217.1 | -
NTPP5: Nucleoside triphosphate pyrophosphorylase (datp) | DATP + H2O → DAMP + H+ + Diphosphate | cytosol | 3.6.1.19 | WP_013681501.1 | -
RNDR2: Ribonucleoside-diphosphate reductase (GDP) | GDP + Reduced thioredoxin → DGDP + H2O + Oxidized thioredoxin | cytosol | 1.17.4.1 | WP_013681875.1 | -
DGK1: Deoxyguanylate kinase (dGMP:ATP) | ATP + DGMP ⇌ ADP + DGDP | cytosol | 2.7.4.8 | WP_013681480.1 | -
NDPK5: Nucleoside-diphosphate kinase (ATP:dGDP) | ATP + DGDP ⇌ ADP + DGTP | cytosol | 2.7.4.6 | WP_013682217.1 | -
NTPP1: Nucleoside triphosphate pyrophosphorylase (dgtp) | DGTP + H2O → DGMP + H+ + Diphosphate | cytosol | 3.6.1.19 | WP_013681501.1 | -
NTPTP1: Nucleoside triphosphate tripolyhydrolase | DGTP + H2O → Deoxyguanosine + Inorganic triphosphate | cytosol | 3.1.5.1 | WP_013681052.1 | -
RNDR4: Ribonucleoside-diphosphate reductase (UDP) | Reduced thioredoxin + UDP → DUDP + H2O + Oxidized thioredoxin | cytosol | 1.17.4.1 | WP_013681875.1 | -
RNTR1: Ribonucleoside triphosphate reductase  ATP | ATP + Reduced thioredoxin → DATP + H2O + Oxidized thioredoxin | cytosol | 1.17.4.2 | WP_083809791.1 | -
RNTR2: Ribonucleoside triphosphate reductase  GTP | GTP + Reduced thioredoxin → DGTP + H2O + Oxidized thioredoxin | cytosol | 1.17.4.2 | WP_083809791.1 | -

Genes: WP_013681554.1, WP_013682344.1, WP_013681480.1, WP_041324070.1, WP_041324051.1, WP_013681398.1, WP_013681362.1, WP_013682048.1, WP_013681129.1, WP_013681674.1, WP_013681891.1, WP_013681132.1, WP_013681354.1, WP_013681552.1, WP_013681684.1, WP_013681716.1, WP_013681929.1, WP_013682051.1, WP_013682300.1, WP_041323937.1, WP_052297315.1, WP_083809733.1, WP_013681068.1, WP_083809765.1, WP_013681501.1, WP_013682217.1, WP_083809734.1, WP_013681575.1, WP_013681052.1, WP_013681582.1, WP_013681475.1, WP_013681875.1, WP_083809791.1, WP_013681822.1, WP_013682495.1